One subsystem of AGORA2 Ethanoligenens harbinense YUAN 3, a genome-scale metabolic model of Ethanoligenens harbinense YUAN 3, version 2.01: 87 reactions and 10 genes.

1. 3-oxoacyl-[acyl-carrier-protein] synthase (n-C10:0), EC 2.3.1.41
   H+ + Malonyl-[acyl-carrier protein] + Octanoyl-ACP (n-C8:0ACP) => 3-Oxodecanoyl-[acyl-carrier protein] + acyl carrier protein + CO2  (cytosol)
   Genes: ETHHA_RS13360 and ETHHA_RS13350

2. 3-oxoacyl-[acyl-carrier-protein] reductase (n-C10:0), EC 1.1.1.100
   3-Oxodecanoyl-[acyl-carrier protein] + H+ + NADPH <=> (R)-3-Hydroxydecanoyl-[acyl-carrier protein] + NADP+  (cytosol)
   Genes: ETHHA_RS02170 or ETHHA_RS02795 or ETHHA_RS06210 or ETHHA_RS03445 or ETHHA_RS13355 or ETHHA_RS08730

3. 10-methyl-undecanoyl-ACPmalonyl-[acyl-carrier-protein] C-acyltransferase (decarboxylating), EC 2.3.1.41
   10-methyl-undecanoyl-ACP + H+ + Malonyl-[acyl-carrier protein] => 12-methyl-3-oxo-tridecanoyl-ACP + acyl carrier protein + CO2  (cytosol)
   Genes: ETHHA_RS13360 and ETHHA_RS13350

4. 12-methyl-3-oxo-tridecanoyl-ACPNADP+ oxidoreductase, EC 1.1.1.100
   12-methyl-3-oxo-tridecanoyl-ACP + H+ + NADPH <=> 12-methyl-3-hydroxy-tridecanoyl-ACP + NADP+  (cytosol)
   Genes: ETHHA_RS02795 or ETHHA_RS02170 or ETHHA_RS08730 or ETHHA_RS06210 or ETHHA_RS03445 or ETHHA_RS13355

5. 3-oxoacyl-[acyl-carrier-protein] synthase (n-C12:0), EC 2.3.1.41
   Decanoyl-ACP (n-C10:0ACP) + H+ + Malonyl-[acyl-carrier protein] => 3-Oxododecanoyl-[acyl-carrier protein] + acyl carrier protein + CO2  (cytosol)
   Genes: ETHHA_RS13350 and ETHHA_RS13360

6. 3-oxoacyl-[acyl-carrier-protein] reductase (n-C12:0), EC 1.1.1.100
   3-Oxododecanoyl-[acyl-carrier protein] + H+ + NADPH <=> (R)-3-Hydroxydodecanoyl-[acyl-carrier protein] + NADP+  (cytosol)
   Genes: ETHHA_RS03445 or ETHHA_RS06210 or ETHHA_RS13355 or ETHHA_RS08730 or ETHHA_RS02170 or ETHHA_RS02795

7. 12-methyl-tridecanoyl-ACPmalonyl-[acyl-carrier-protein] C-acyltransferase (decarboxylating), EC 2.3.1.41
   12-methyl-tridecanoyl-ACP + H+ + Malonyl-[acyl-carrier protein] => 14-methyl-3-oxo-pentadecanoyl-ACP + acyl carrier protein + CO2  (cytosol)
   Genes: ETHHA_RS13360 and ETHHA_RS13350

8. 14-methyl-3-oxo-pentadecanoyl-ACPNADP+ oxidoreductase, EC 1.1.1.100
   14-methyl-3-oxo-pentadecanoyl-ACP + H+ + NADPH <=> 14-methyl-3-hydroxy-pentadecanoyl-ACP + NADP+  (cytosol)
   Genes: ETHHA_RS02795 or ETHHA_RS02170 or ETHHA_RS08730 or ETHHA_RS06210 or ETHHA_RS03445 or ETHHA_RS13355

9. 3-oxoacyl-[acyl-carrier-protein] synthase (n-C14:0), EC 2.3.1.41
   Dodecanoyl-ACP (n-C12:0ACP) + H+ + Malonyl-[acyl-carrier protein] => 3-Oxotetradecanoyl-[acyl-carrier protein] + acyl carrier protein + CO2  (cytosol)
   Genes: ETHHA_RS13350 and ETHHA_RS13360

10. 3-oxoacyl-[acyl-carrier-protein] reductase (n-C14:0), EC 1.1.1.100
   3-Oxotetradecanoyl-[acyl-carrier protein] + H+ + NADPH <=> (R)-3-Hydroxytetradecanoyl-[acyl-carrier protein] + NADP+  (cytosol)
   Genes: ETHHA_RS02170 or ETHHA_RS02795 or ETHHA_RS13355 or ETHHA_RS06210 or ETHHA_RS03445 or ETHHA_RS08730

11. 3-oxoacyl-[acyl-carrier-protein] synthase (n-C16:0), EC 2.3.1.41
   H+ + Malonyl-[acyl-carrier protein] + Myristoyl-ACP (n-C14:0ACP) => 3-Oxohexadecanoyl-[acyl-carrier protein] + acyl carrier protein + CO2  (cytosol)
   Genes: ETHHA_RS13350 and ETHHA_RS13360

12. 3-oxoacyl-[acyl-carrier-protein] reductase (n-C16:0), EC 1.1.1.100
   3-Oxohexadecanoyl-[acyl-carrier protein] + H+ + NADPH <=> R-3-hydroxypalmitoyl-[acyl-carrier protein] + NADP+  (cytosol)
   Genes: ETHHA_RS08730 or ETHHA_RS13355 or ETHHA_RS03445 or ETHHA_RS06210 or ETHHA_RS02795 or ETHHA_RS02170

13. 3-oxoacyl-[acyl-carrier-protein] synthase (n-C18:0), EC 2.3.1.41
   H+ + Malonyl-[acyl-carrier protein] + Palmitoyl-ACP (n-C16:0ACP) => 3-Oxooctadecanoyl-[acyl-carrier protein] + acyl carrier protein + CO2  (cytosol)
   Genes: ETHHA_RS13350 and ETHHA_RS13360

14. 3-oxoacyl-[acyl-carrier-protein] reductase (n-C18:0), EC 1.1.1.100
   3-Oxooctadecanoyl-[acyl-carrier protein] + H+ + NADPH <=> (R)-3-Hydroxyoctadecanoyl-[acyl-carrier protein] + NADP+  (cytosol)
   Genes: ETHHA_RS08730 or ETHHA_RS13355 or ETHHA_RS06210 or ETHHA_RS03445 or ETHHA_RS02795 or ETHHA_RS02170

15. 2-methylpropionyl-ACPmalonyl-[acyl-carrier-protein] C-acyltransferase (decarboxylating), EC 2.3.1.41
   2-methylpropionyl-ACP,isobutyryl-ACP + H+ + Malonyl-[acyl-carrier protein] => 4-methyl-3-oxo-pentanoyl-ACP + acyl carrier protein + CO2  (cytosol)
   Genes: ETHHA_RS13360 and ETHHA_RS13350

16. 4-methyl-3-oxo-pentanoyl-ACPNADP+ oxidoreductase, EC 1.1.1.100
   4-methyl-3-oxo-pentanoyl-ACP + H+ + NADPH <=> 4-methyl-3-hydroxy-pentanoyl-ACP + NADP+  (cytosol)
   Genes: ETHHA_RS06210 or ETHHA_RS03445 or ETHHA_RS13355 or ETHHA_RS08730 or ETHHA_RS02170 or ETHHA_RS02795

17. 3-methylbutanoyl-ACPmalonyl-[acyl-carrier-protein] C-acyltransferase (decarboxylating), EC 2.3.1.41
   3-methylbutanoyl-ACP,isovaleryl-ACP + H+ + Malonyl-[acyl-carrier protein] => 5-methyl-3-oxo-hexanoyl-ACP + acyl carrier protein + CO2  (cytosol)
   Genes: ETHHA_RS13350 and ETHHA_RS13360

18. 5-methyl-3-oxo-hexanoyl-ACPNADP+ oxidoreductase, EC 1.1.1.100
   5-methyl-3-oxo-hexanoyl-ACP + H+ + NADPH <=> 5-methyl-3-hydroxy-hexanoyl-ACP + NADP+  (cytosol)
   Genes: ETHHA_RS02170 or ETHHA_RS02795 or ETHHA_RS03445 or ETHHA_RS06210 or ETHHA_RS13355 or ETHHA_RS08730

19. 5-methyl-3-hydroxy-hexanoyl-ACP hydro-lyase, EC 4.2.1.59
   5-methyl-3-hydroxy-hexanoyl-ACP => 5-methyl-trans-hex-2-enoyl-ACP + H2O  (cytosol)

20. 5mthex2eACP[c][e]:nad[c]P+ oxidoreductase (A-specific), EC 1.3.1.10
   5-methyl-trans-hex-2-enoyl-ACP + H+ + NADPH => 5-methyl-hexanoyl-ACP + NADP+  (cytosol)

21. 5-methyl-hexanoyl-ACPmalonyl-[acyl-carrier-protein] C-acyltransferase (decarboxylating), EC 2.3.1.41
   5-methyl-hexanoyl-ACP + H+ + Malonyl-[acyl-carrier protein] => 7-methyl-3-oxo-octanoyl-ACP + acyl carrier protein + CO2  (cytosol)
   Genes: ETHHA_RS13350 and ETHHA_RS13360

22. 7-methyl-3-oxo-octanoyl-ACPNADP+ oxidoreductase, EC 1.1.1.100
   7-methyl-3-oxo-octanoyl-ACP + H+ + NADPH <=> 7-methyl-3-hydroxy-octanoyl-ACP + NADP+  (cytosol)
   Genes: ETHHA_RS08730 or ETHHA_RS06210 or ETHHA_RS03445 or ETHHA_RS13355 or ETHHA_RS02795 or ETHHA_RS02170

23. 7-methyl-3-hydroxy-octanoyl-ACP hydro-lyase, EC 4.2.1.59
   7-methyl-3-hydroxy-octanoyl-ACP => 7-methyl-trans-oct-2-enoyl-ACP + H2O  (cytosol)

24. 7mtoct2eACP[c][e]:nad[c]P+ oxidoreductase (A-specific), EC 1.3.1.10
   7-methyl-trans-oct-2-enoyl-ACP + H+ + NADPH => 7-methyl-octanoyl-ACP + NADP+  (cytosol)

25. 7-methyl-octanoyl-ACPmalonyl-[acyl-carrier-protein] C-acyltransferase (decarboxylating), EC 2.3.1.41
   7-methyl-octanoyl-ACP + H+ + Malonyl-[acyl-carrier protein] => 9-methyl-3-oxo-decanoyl-ACP + acyl carrier protein + CO2  (cytosol)
   Genes: ETHHA_RS13360 and ETHHA_RS13350

26. 9-methyl-3-oxo-decanoyl-ACPNADP+ oxidoreductase, EC 1.1.1.100
   9-methyl-3-oxo-decanoyl-ACP + H+ + NADPH <=> 9-methyl-3-hydroxy-decanoyl-ACP + NADP+  (cytosol)
   Genes: ETHHA_RS08730 or ETHHA_RS06210 or ETHHA_RS03445 or ETHHA_RS13355 or ETHHA_RS02795 or ETHHA_RS02170

27. 9-methyl-3-hydroxy-decanoyl-ACP hydro-lyase, EC 4.2.1.59
   9-methyl-3-hydroxy-decanoyl-ACP => 9-methyl-trans-dec-2-enoyl-ACP + H2O  (cytosol)

28. 9-methyl-trans-dec-2-enoyl-ACPNAD+ oxidoreductase (A-specific), EC 1.3.1.9
   9-methyl-trans-dec-2-enoyl-ACP + H+ + NADH => 9-methyl-decanoyl-ACP + NAD+  (cytosol)

29. 9-methyl-decanoyl-ACPmalonyl-[acyl-carrier-protein] C-acyltransferase (decarboxylating), EC 2.3.1.41
   9-methyl-decanoyl-ACP + H+ + Malonyl-[acyl-carrier protein] => 11-methyl-3-oxo-dodecanoyl-ACP + acyl carrier protein + CO2  (cytosol)
   Genes: ETHHA_RS13360 and ETHHA_RS13350

30. 11-methyl-3-oxo-dodecanoyl-ACPNADP+ oxidoreductase, EC 1.1.1.100
   11-methyl-3-oxo-dodecanoyl-ACP + H+ + NADPH <=> 11-methyl-3-hydroxy-dodecanoyl-ACP + NADP+  (cytosol)
   Genes: ETHHA_RS08730 or ETHHA_RS13355 or ETHHA_RS03445 or ETHHA_RS06210 or ETHHA_RS02795 or ETHHA_RS02170

31. 11-methyl-3-hydroxy-dodecanoyl-ACP hydro-lyase, EC 4.2.1.59
   11-methyl-3-hydroxy-dodecanoyl-ACP => 11-methyl-trans-dodec-2-enoyl-ACP + H2O  (cytosol)

32. 11-methyl-trans-dodec-2-enoyl-ACPNAD+ oxidoreductase (A-specific), EC 1.3.1.9
   11-methyl-trans-dodec-2-enoyl-ACP + H+ + NADH => 11-methyl-dodecanoyl-ACP + NAD+  (cytosol)

33. 11-methyl-dodecanoyl-ACPmalonyl-[acyl-carrier-protein] C-acyltransferase (decarboxylating), EC 2.3.1.41
   11-methyl-dodecanoyl-ACP + H+ + Malonyl-[acyl-carrier protein] => 13-methyl-3-oxo-tetra-decanoyl-ACP + acyl carrier protein + CO2  (cytosol)
   Genes: ETHHA_RS13360 and ETHHA_RS13350

34. 13-methyl-3-oxo-tetra-decanoyl-ACPNADP+ oxidoreductase, EC 1.1.1.100
   13-methyl-3-oxo-tetra-decanoyl-ACP + H+ + NADPH <=> 13-methyl-3-hydroxy-tetra-decanoyl-ACP + NADP+  (cytosol)
   Genes: ETHHA_RS08730 or ETHHA_RS13355 or ETHHA_RS06210 or ETHHA_RS03445 or ETHHA_RS02795 or ETHHA_RS02170

35. 13-methyl-3-hydroxy-tetra-decanoyl-ACP hydro-lyase, EC 4.2.1.59
   13-methyl-3-hydroxy-tetra-decanoyl-ACP => 13-methyl-trans-tetra-dec-2-enoyl-ACP + H2O  (cytosol)

36. 13-methyl-trans-tetra-dec-2-enoyl-ACPNAD+ oxidoreductase (A-specific), EC 1.3.1.9
   13-methyl-trans-tetra-dec-2-enoyl-ACP + H+ + NADH => 13-methyl-tetra-decanoyl-ACP + NAD+  (cytosol)

37. 13-methyl-tetra-decanoyl-ACPmalonyl-[acyl-carrier-protein] C-acyltransferase (decarboxylating), EC 2.3.1.41
   13-methyl-tetra-decanoyl-ACP + H+ + Malonyl-[acyl-carrier protein] => 15-methyl-3-oxo-hexa-decanoyl-ACP + acyl carrier protein + CO2  (cytosol)
   Genes: ETHHA_RS13350 and ETHHA_RS13360

38. 15-methyl-3-oxo-hexa-decanoyl-ACPNADP+ oxidoreductase, EC 1.1.1.100
   15-methyl-3-oxo-hexa-decanoyl-ACP + H+ + NADPH <=> 15-methyl-3-hydroxy-hexa-decanoyl-ACP + NADP+  (cytosol)
   Genes: ETHHA_RS08730 or ETHHA_RS03445 or ETHHA_RS06210 or ETHHA_RS13355 or ETHHA_RS02795 or ETHHA_RS02170

39. 15-methyl-3-hydroxy-hexa-decanoyl-ACP hydro-lyase, EC 4.2.1.59
   15-methyl-3-hydroxy-hexa-decanoyl-ACP => 15-methyl-trans-hexa-dec-2-enoyl-ACP + H2O  (cytosol)

40. 15mtpalm2eACP[c][e]:nad[c]P+ oxidoreductase (A-specific), EC 1.3.1.10
   15-methyl-trans-hexa-dec-2-enoyl-ACP + H+ + NADPH => 15-methyl-hexa-decanoyl-ACP + NADP+  (cytosol)

41. 4-methyl-3-oxo-hexanoyl-ACPmalonyl-[acyl-carrier-protein] C-acyltransferase (decarboxylating), EC 2.3.1.41
   2-methylbutanoyl-ACP,2-methylbutyryl-ACP + H+ + Malonyl-[acyl-carrier protein] => 4-methyl-3-oxo-hexanoyl-ACP + acyl carrier protein + CO2  (cytosol)
   Genes: ETHHA_RS13350 and ETHHA_RS13360

42. 4-methyl-3-oxo-hexanoyl-ACPNADP+ oxidoreductase, EC 1.1.1.100
   4-methyl-3-oxo-hexanoyl-ACP + H+ + NADPH <=> 4-methyl-3-hydroxy-hexanoyl-ACP + NADP+  (cytosol)
   Genes: ETHHA_RS02170 or ETHHA_RS02795 or ETHHA_RS13355 or ETHHA_RS03445 or ETHHA_RS06210 or ETHHA_RS08730

43. 4-methyl-3-hydroxy-hexanoyl-ACP hydro-lyase, EC 4.2.1.59
   4-methyl-3-hydroxy-hexanoyl-ACP => 4-methyl-trans-hex-2-enoyl-ACP + H2O  (cytosol)

44. 4mthex2eACP[c][e]:nad[c]P+ oxidoreductase (A-specific), EC 1.3.1.10
   4-methyl-trans-hex-2-enoyl-ACP + H+ + NADPH => 4-methyl-hexanoyl-ACP + NADP+  (cytosol)

45. 4-methyl-hexanoyl-ACPmalonyl-[acyl-carrier-protein] C-acyltransferase (decarboxylating), EC 2.3.1.41
   4-methyl-hexanoyl-ACP + H+ + Malonyl-[acyl-carrier protein] => 6-methyl-3-oxo-octanoyl-ACP + acyl carrier protein + CO2  (cytosol)
   Genes: ETHHA_RS13350 and ETHHA_RS13360

46. 6-methyl-3-oxo-octanoyl-ACPNADP+ oxidoreductase, EC 1.1.1.100
   6-methyl-3-oxo-octanoyl-ACP + H+ + NADPH <=> 6-methyl-3-hydroxy-octanoyl-ACP + NADP+  (cytosol)
   Genes: ETHHA_RS02795 or ETHHA_RS02170 or ETHHA_RS08730 or ETHHA_RS06210 or ETHHA_RS03445 or ETHHA_RS13355

47. 6-methyl-3-hydroxy-octanoyl-ACP hydro-lyase, EC 4.2.1.59
   6-methyl-3-hydroxy-octanoyl-ACP => 6-methyl-trans-oct-2-enoyl-ACP + H2O  (cytosol)

48. 6-methyl-trans-oct-2-enoyl-ACPNAD+ oxidoreductase (A-specific), EC 1.3.1.9
   6-methyl-trans-oct-2-enoyl-ACP + H+ + NADH => 6-methyl-octanoyl-ACP + NAD+  (cytosol)

49. 6-methyl-octanoyl-ACPmalonyl-[acyl-carrier-protein] C-acyltransferase (decarboxylating), EC 2.3.1.41
   6-methyl-octanoyl-ACP + H+ + Malonyl-[acyl-carrier protein] => 8-methyl-3-oxo-decanoyl-ACP + acyl carrier protein + CO2  (cytosol)
   Genes: ETHHA_RS13360 and ETHHA_RS13350

50. 8-methyl-3-oxo-decanoyl-ACPNADP+ oxidoreductase, EC 1.1.1.100
   8-methyl-3-oxo-decanoyl-ACP + H+ + NADPH <=> 8-methyl-3-hydroxy-decanoyl-ACP + NADP+  (cytosol)
   Genes: ETHHA_RS08730 or ETHHA_RS13355 or ETHHA_RS03445 or ETHHA_RS06210 or ETHHA_RS02795 or ETHHA_RS02170

51. 8-methyl-3-hydroxy-decanoyl-ACP hydro-lyase, EC 4.2.1.59
   8-methyl-3-hydroxy-decanoyl-ACP => 8-methyl-trans-dec-2-enoyl-ACP + H2O  (cytosol)

52. 8-methyl-trans-dec-2-enoyl-ACPNAD+ oxidoreductase (A-specific), EC 1.3.1.9
   8-methyl-trans-dec-2-enoyl-ACP + H+ + NADH => 8-methyl-decanoyl-ACP + NAD+  (cytosol)

53. 8-methyl-decanoyl-ACPmalonyl-[acyl-carrier-protein] C-acyltransferase (decarboxylating), EC 2.3.1.41
   8-methyl-decanoyl-ACP + H+ + Malonyl-[acyl-carrier protein] => 10-methyl-3-oxo-dodecanoyl-ACP + acyl carrier protein + CO2  (cytosol)
   Genes: ETHHA_RS13360 and ETHHA_RS13350

54. 10-methyl-3-oxo-dodecanoyl-ACPNADP+ oxidoreductase, EC 1.1.1.100
   10-methyl-3-oxo-dodecanoyl-ACP + H+ + NADPH <=> 10-methyl-3-hydroxy-dodecanoyl-ACP + NADP+  (cytosol)
   Genes: ETHHA_RS02170 or ETHHA_RS02795 or ETHHA_RS13355 or ETHHA_RS06210 or ETHHA_RS03445 or ETHHA_RS08730

55. 10-methyl-3-hydroxy-dodecanoyl-ACP hydro-lyase, EC 4.2.1.59
   10-methyl-3-hydroxy-dodecanoyl-ACP => 10-methyl-trans-dodec-2-enoyl-ACP + H2O  (cytosol)

56. 10mtddec2eACP[c][e]:nad[c]P+ oxidoreductase (A-specific), EC 1.3.1.10
   10-methyl-trans-dodec-2-enoyl-ACP + H+ + NADPH => 10-methyl-dodecanoyl-ACP + NADP+  (cytosol)

57. 10-methyl-dodecanoyl-ACPmalonyl-[acyl-carrier-protein] C-acyltransferase (decarboxylating), EC 2.3.1.41
   10-methyl-dodecanoyl-ACP + H+ + Malonyl-[acyl-carrier protein] => 12-methyl-3-oxo-tetra-decanoyl-ACP + acyl carrier protein + CO2  (cytosol)
   Genes: ETHHA_RS13360 and ETHHA_RS13350

58. 12-methyl-3-oxo-tetra-decanoyl-ACPNADP+ oxidoreductase, EC 1.1.1.100
   12-methyl-3-oxo-tetra-decanoyl-ACP + H+ + NADPH <=> 12-methyl-3-hydroxy-tetra-decanoyl-ACP + NADP+  (cytosol)
   Genes: ETHHA_RS02170 or ETHHA_RS02795 or ETHHA_RS06210 or ETHHA_RS03445 or ETHHA_RS13355 or ETHHA_RS08730

59. 12-methyl-3-hydroxy-tetra-decanoyl-ACP hydro-lyase, EC 4.2.1.59
   12-methyl-3-hydroxy-tetra-decanoyl-ACP => 12-methyl-trans-tetra-dec-2-enoyl-ACP + H2O  (cytosol)

60. 12-methyl-trans-tetra-dec-2-enoyl-ACPNAD+ oxidoreductase (A-specific), EC 1.3.1.9
   12-methyl-trans-tetra-dec-2-enoyl-ACP + H+ + NADH => 12-methyl-tetra-decanoyl-ACP + NAD+  (cytosol)

61. 12-methyl-tetra-decanoyl-ACPmalonyl-[acyl-carrier-protein] C-acyltransferase (decarboxylating), EC 2.3.1.41
   12-methyl-tetra-decanoyl-ACP + H+ + Malonyl-[acyl-carrier protein] => 14-methyl-3-oxo-hexa-decanoyl-ACP + acyl carrier protein + CO2  (cytosol)
   Genes: ETHHA_RS13350 and ETHHA_RS13360

62. 14-methyl-3-oxo-hexa-decanoyl-ACPNADP+ oxidoreductase, EC 1.1.1.100
   14-methyl-3-oxo-hexa-decanoyl-ACP + H+ + NADPH <=> 14-methyl-3-hydroxy-hexa-decanoyl-ACP + NADP+  (cytosol)
   Genes: ETHHA_RS02795 or ETHHA_RS02170 or ETHHA_RS08730 or ETHHA_RS13355 or ETHHA_RS06210 or ETHHA_RS03445

63. 14-methyl-3-hydroxy-hexa-decanoyl-ACP hydro-lyase, EC 4.2.1.59
   14-methyl-3-hydroxy-hexa-decanoyl-ACP => 14-methyl-trans-hexa-dec-2-enoyl-ACP + H2O  (cytosol)

64. 14mtpalm2eACP[c][e]:nad[c]P+ oxidoreductase (A-specific), EC 1.3.1.10
   14-methyl-trans-hexa-dec-2-enoyl-ACP + H+ + NADPH => 14-methyl-hexa-decanoyl-ACP + NADP+  (cytosol)

65. 4-methyl-pentanoyl-ACPmalonyl-[acyl-carrier-protein] C-acyltransferase (decarboxylating), EC 2.3.1.41
   4-methyl-pentanoyl-ACP + H+ + Malonyl-[acyl-carrier protein] => 6-methyl-3-oxo-heptanoyl-ACP + acyl carrier protein + CO2  (cytosol)
   Genes: ETHHA_RS13360 and ETHHA_RS13350

66. 6-methyl-3-oxo-heptanoyl-ACPNADP+ oxidoreductase, EC 1.1.1.100
   6-methyl-3-oxo-heptanoyl-ACP + H+ + NADPH <=> 6-methyl-3-hydroxy-heptanoyl-ACP + NADP+  (cytosol)
   Genes: ETHHA_RS06210 or ETHHA_RS03445 or ETHHA_RS13355 or ETHHA_RS08730 or ETHHA_RS02170 or ETHHA_RS02795

67. 3-oxoacyl-[acyl-carrier-protein] synthase (n-C6:0), EC 2.3.1.41
   Butyryl-ACP (n-C4:0ACP) + H+ + Malonyl-[acyl-carrier protein] => 3-Oxohexanoyl-[acyl-carrier protein] + acyl carrier protein + CO2  (cytosol)
   Genes: ETHHA_RS13360 and ETHHA_RS13350

68. 3-oxoacyl-[acyl-carrier-protein] reductase (n-C6:0), EC 1.1.1.100
   3-Oxohexanoyl-[acyl-carrier protein] + H+ + NADPH <=> (R)-3-Hydroxyhexanoyl-[acyl-carrier protein] + NADP+  (cytosol)
   Genes: ETHHA_RS08730 or ETHHA_RS03445 or ETHHA_RS06210 or ETHHA_RS13355 or ETHHA_RS02795 or ETHHA_RS02170

69. 6-methyl-heptanoyl-ACPmalonyl-[acyl-carrier-protein] C-acyltransferase (decarboxylating), EC 2.3.1.41
   6-methyl-heptanoyl-ACP + H+ + Malonyl-[acyl-carrier protein] => 8-methyl-3-oxo-nonanoyl-ACP + acyl carrier protein + CO2  (cytosol)
   Genes: ETHHA_RS13360 and ETHHA_RS13350

70. 8-methyl-3-oxo-nonanoyl-ACPNADP+ oxidoreductase, EC 1.1.1.100
   8-methyl-3-oxo-nonanoyl-ACP + H+ + NADPH <=> 8-methyl-3-hydroxy-nonanoyl-ACP + NADP+  (cytosol)
   Genes: ETHHA_RS02795 or ETHHA_RS02170 or ETHHA_RS08730 or ETHHA_RS13355 or ETHHA_RS06210 or ETHHA_RS03445

71. 3-oxoacyl-[acyl-carrier-protein] synthase (n-C8:0), EC 2.3.1.41
   H+ + Hexanoyl-ACP (n-C6:0ACP) + Malonyl-[acyl-carrier protein] => 3-Oxooctanoyl-[acyl-carrier protein] + acyl carrier protein + CO2  (cytosol)
   Genes: ETHHA_RS13350 and ETHHA_RS13360

72. 3-oxoacyl-[acyl-carrier-protein] reductase (n-C8:0), EC 1.1.1.100
   3-Oxooctanoyl-[acyl-carrier protein] + H+ + NADPH <=> (R)-3-Hydroxyoctanoyl-[acyl-carrier protein] + NADP+  (cytosol)
   Genes: ETHHA_RS02170 or ETHHA_RS02795 or ETHHA_RS03445 or ETHHA_RS06210 or ETHHA_RS13355 or ETHHA_RS08730

73. 8-methyl-nonanoyl-ACPmalonyl-[acyl-carrier-protein] C-acyltransferase (decarboxylating), EC 2.3.1.41
   8-methyl-nonanoyl-ACP + H+ + Malonyl-[acyl-carrier protein] => 10-methyl-3-oxo-undecanoyl-ACP + acyl carrier protein + CO2  (cytosol)
   Genes: ETHHA_RS13350 and ETHHA_RS13360

74. 10-methyl-3-oxo-undecanoyl-ACPNADP+ oxidoreductase, EC 1.1.1.100
   10-methyl-3-oxo-undecanoyl-ACP + H+ + NADPH <=> 10-methyl-3-hydroxy-undecanoyl-ACP + NADP+  (cytosol)
   Genes: ETHHA_RS02795 or ETHHA_RS02170 or ETHHA_RS08730 or ETHHA_RS13355 or ETHHA_RS03445 or ETHHA_RS06210

75. Fatty-Acid- Coenzyme A Ligase (Tetradecanoate), EC 6.2.1.3
   ATP + CoA + tetradecanoate (n-C14:0) => AMP + Diphosphate + Tetradecanoyl-CoA (n-C14:0CoA)  (cytosol)
   Genes: ETHHA_RS03160 or ETHHA_RS01385

76. C160 Fatty Acid Activation, EC 6.2.1.3
   ATP + CoA + Hexadecanoate (n-C16:0) => AMP + Palmitoyl-CoA (n-C16:0CoA) + Diphosphate  (cytosol)
   Genes: ETHHA_RS03160 or ETHHA_RS01385

77. Fatty-Acid- Coenzyme A Ligase (Hexadecenoate)
   ATP + CoA + Hexadecenoate (n-C16:1) <=> AMP + Hexadecenoyl-CoA (n-C16:1CoA) + Diphosphate  (cytosol)
   Genes: ETHHA_RS03160 or ETHHA_RS01385

78. C180 Fatty Acid Activation, EC 6.2.1.3
   ATP + CoA + octadecanoate (n-C18:0) => AMP + Diphosphate + Stearoyl-CoA (n-C18:0CoA)  (cytosol)
   Genes: ETHHA_RS01385 or ETHHA_RS03160

79. C181 Fatty Acid Activation, EC 6.2.1.3
   ATP + CoA + octadecenoate (n-C18:1) => AMP + Octadecenoyl-CoA (n-C18:1CoA) + Diphosphate  (cytosol)
   Genes: ETHHA_RS03160 or ETHHA_RS01385

80. fatty-acid--CoA ligase (ANTEISO15), EC 6.2.1.3
   ATP + CoA + Fatty acid (Anteiso-C15:0) <=> fa4coa,Anteiso-C15:0 CoA Anteisopentadecanoyl-CoA + AMP + Diphosphate  (cytosol)
   Genes: ETHHA_RS03160 or ETHHA_RS01385

81. fatty-acid--CoA ligase (ANTEISO17), EC 6.2.1.3
   ATP + CoA + Fatty acid (Anteiso-C17:0) <=> fa12coa,Anteiso-C17:0 CoA Anteisoheptadecanoyl-CoA + AMP + Diphosphate  (cytosol)
   Genes: ETHHA_RS01385 or ETHHA_RS03160

82. fatty-acid--CoA ligase (ISO14), EC 6.2.1.3
   ATP + CoA + Fatty acid (Iso-C14:0) <=> AMP + fa1coa,Iso-C14:0 CoA Isotetradecanoyl-CoA + Diphosphate  (cytosol)
   Genes: ETHHA_RS03160 or ETHHA_RS01385

83. fatty-acid--CoA ligase (ISO15), EC 6.2.1.3
   ATP + CoA + Fatty acid (Iso-C15:0) <=> AMP + fa3coa,Iso-C15:0 CoA Isopentadecanoyl-CoA + Diphosphate  (cytosol)
   Genes: ETHHA_RS01385 or ETHHA_RS03160

84. fatty-acid--CoA ligase (ISO16), EC 6.2.1.3
   ATP + CoA + Fatty acid (iso-C16:0) <=> AMP + fa6coa,Iso-C16:0 CoA Isohexadecanoyl-CoA + Diphosphate  (cytosol)
   Genes: ETHHA_RS03160 or ETHHA_RS01385

85. fatty-acid--CoA ligase (ISO17), EC 6.2.1.3
   ATP + CoA + Fatty acid (Iso-C17:0) <=> AMP + fa11coa, Iso-C17:0 CoA Isoheptadecanoyl-CoA + Diphosphate  (cytosol)
   Genes: ETHHA_RS03160 or ETHHA_RS01385

86. beta-ketoacyl-ACP synthase, EC 2.3.1.41
   Acetyl-ACP + H+ + Malonyl-[acyl-carrier protein] => acyl carrier protein + Acetoacetyl-ACP + CO2  (cytosol)
   Genes: ETHHA_RS13350 and ETHHA_RS13360

87. 3-oxoacyl-[acyl-carrier-protein] reductase (n-C4:0), EC 1.1.1.100
   Acetoacetyl-ACP + H+ + NADPH <=> (3R)-3-Hydroxyacyl-[acyl-carrier protein] + NADP+  (cytosol)
   Genes: ETHHA_RS02170 or ETHHA_RS02795 or ETHHA_RS06210 or ETHHA_RS03445 or ETHHA_RS13355 or ETHHA_RS08730

Subsystem: Fatty acid synthesis